Glycogen biosynthesis in Diceros bicornis minor

Class: Glycan biosynthesis. Proteins placed by automatic annotation (unreviewed entries).

Member: glycogen(starch) synthase (EC 2.4.1.11). Genes: HPG69_004223 (A0A7J7EA71), HPG69_000404 (A0A7J7FCX3)
  [(1->4)-alpha-D-glucosyl](n) + UDP-alpha-D-glucose = [(1->4)-alpha-D-glucosyl](n+1) + UDP + H(+) [RHEA:18549]
Member: UTP--glucose-1-phosphate uridylyltransferase (EC 2.7.7.9). Genes: HPG69_019795 (A0A7J7EQD2)
  alpha-D-glucose 1-phosphate + UTP + H(+) = UDP-alpha-D-glucose + diphosphate [RHEA:19889]
